Organism: Fusarium longipes. Proteins placed by automatic annotation (unreviewed entries).

Sub-pathway: protein N(6)-(lipoyl)lysine from octanoyl-[acyl-carrier-protein]
Step 2 of 2: lipoyl synthase (EC 2.8.1.8). Genes: FLONG3_9464 (A0A395RX44)
  [[Fe-S] cluster scaffold protein carrying a second [4Fe-4S](2+) cluster] + N(6)-octanoyl-L-lysyl-[protein] + 2 oxidized [2Fe-2S]-[ferredoxin] + 2 S-adenosyl-L-methionine + 4 H(+) = [[Fe-S] cluster scaffold protein] + N(6)-[(R)-dihydrolipoyl]-L-lysyl-[protein] + 4 Fe(3+) + 2 hydrogen sulfide + 2 5'-deoxyadenosine + 2 L-methionine + 2 reduced [2Fe-2S]-[ferredoxin] [RHEA:16585]

Not placed at a step:
Other members. Genes: FLONG3_11228 (A0A395RH97)

Pathway: protein lipoylation via endogenous pathway (protein modification) in Fusarium longipes.
